# RNA biosynthesis > transcriptional regulation > transcription factor (ARR-B)

Organism: Erigeron canadensis
Source: MapMan bin assignment (PLAZA 5.0)

Genes assigned to this bin (8):
- ECA233G1665
- ECA233G4052
- ECA234G1730
- ECA234G3615
- ECA236G0441
- ECA236G2663
- ECA246G0017
- ECA248G2147

Identifier: 15.5.23
Parent bin: RNA biosynthesis > transcriptional regulation
